MapMan bin: External stimuli response > toxic compounds > arsenic > glutathione-mediated detoxification
Species: Lonicera japonica
Database: MapMan bin assignment (PLAZA 5.0)
Identifier: 26.7.2.3
Parent bin: External stimuli response > toxic compounds > arsenic
Child terms with annotated genes: External stimuli response > toxic compounds > arsenic > glutathione-mediated detoxification > phytochelatin synthase (PCS) (3); External stimuli response > toxic compounds > arsenic > glutathione-mediated detoxification > class lambda glutathione S-transferase (8)

External stimuli response > toxic compounds > arsenic > glutathione-mediated detoxification > phytochelatin synthase (PCS) (3):
- Lj2C1146G9
- Lj2A1146G32
- Lj2C1145G9

External stimuli response > toxic compounds > arsenic > glutathione-mediated detoxification > class lambda glutathione S-transferase (8):
Lj3A976T39, Lj3P346T13, Lj4C394T0, Lj1A927G58, Lj3A360T5, Lj1A927T63, Lj4A393T10, Lj1A928G67
